One subsystem of AGORA2 Veillonella parvula ACS 068 V Sch12, a genome-scale metabolic model of Veillonella parvula ACS 068 V Sch12, version 2.01: 13 reactions and 14 genes.

1. 3-deoxy-D-arabino-heptulosonate 7-phosphate synthetase, EC 4.1.2.15
   D-Erythrose 4-phosphate + Water + Phosphoenolpyruvate → 2-Dehydro-3-deoxy-D-arabino-heptonate 7-phosphate + hydrogenphosphate  (cytosol)
   Genes: HMPREF9323_RS07475 and unknown genes

2. 3-dehydroquinate synthase, EC 4.2.3.4
   2-Dehydro-3-deoxy-D-arabino-heptonate 7-phosphate → 3-Dehydroquinate + hydrogenphosphate  (cytosol)
   Genes: HMPREF9323_RS07470 or WP_038150494.1 or WP_004698178.1

3. 3-dehydroquinate dehydratase, irreversible, EC 4.2.1.10
   3-Dehydroquinate → 3-Dehydroshikimate + Water  (cytosol)
   Genes: HMPREF9323_RS07445

4. shikimate dehydrogenase, EC 1.1.1.25
   3-Dehydroshikimate + proton + Nicotinamide adenine dinucleotide phosphate - reduced ⇌ Nicotinamide adenine dinucleotide phosphate + Shikimate  (cytosol)
   Genes: HMPREF9323_RS07450

5. shikimate kinase, EC 2.7.1.71
   ATP + Shikimate → ADP + proton + Shikimate 5-phosphate  (cytosol)
   Genes: 768727.3.1453_1.peg or 768727.3.280_10_1.peg

6. 3-phosphoshikimate 1-carboxyvinyltransferase, EC 2.5.1.19
   Phosphoenolpyruvate + Shikimate 5-phosphate ⇌ 5-O-(1-Carboxyvinyl)-3-phosphoshikimate + hydrogenphosphate  (cytosol)
   Genes: 768727.3.1456_6.peg

7. chorismate synthase, EC 4.2.3.5
   5-O-(1-Carboxyvinyl)-3-phosphoshikimate → chorismate + hydrogenphosphate  (cytosol)
   Genes: 768727.3.1455_9.peg

8. chorismate mutase, EC 5.4.99.5
   chorismate → Prephenate  (cytosol)
   Genes: 768727.3.1454_10_13.peg or 768727.3.280_10_1.peg

9. L-arogenate:2-oxoglutarate aminotransferase, EC 2.6.1.57
   L-Arogenate + Oxaloacetate ⇌ L-aspartate + Prephenate  (cytosol)
   Genes: 768727.3.591_16_21.peg or 768727.3.591_16_21.peg or 768727.3.983_17_20.peg or 768727.3.983_17_20.peg

10. prephenate dehydratase, EC 4.2.1.51
   proton + Prephenate → Carbon dioxide + Water + keto-phenylpyruvate  (cytosol)
   Genes: 768727.3.1454_10_13.peg

11. Phenylalanine Transaminase, EC 2.6.1.1, 2.6.1.42, 2.6.1.5, 2.6.1.57, 2.6.1.58, 2.6.1.9
   2-Oxoglutarate + L-phenylalanine ⇌ L-glutamate + keto-phenylpyruvate  (cytosol)
   Genes: 768727.3.591_16_21.peg or 768727.3.591_16_21.peg or 768727.3.983_17_20.peg or 768727.3.983_17_20.peg

12. 2-hydroxy-6-ketonona-2,4-dienedioic acid hydrolase, EC 3.7.1.-
   Water + 2-Hydroxy-6-oxonona-2,4-diene-1,9-dioate → proton + 2-Oxopent-4-enoate + Succinate  (cytosol)
   Genes: HMPREF9323_RS03180

13. 2-hydroxy-6-ketononotrienedioate hydrolase, EC 3.7.1.14
   Water + 2-hydroxy-6-ketononatrienedioate → Fumarate + proton + 2-Oxopent-4-enoate  (cytosol)
   Genes: HMPREF9323_RS03180

Subsystem: Phenylalanine metabolism